Organism: Lonicera japonica
Source: MapMan bin assignment (PLAZA 5.0)

Genes assigned to this bin (2):
- Lj8C162T8
- Lj7A641G79

MapMan bin: RNA processing > RNA modification > tRNA methylation > tRNA guanosine-methyltransferase (TRM5)
Identifier: 16.5.7.10
Parent bin: RNA processing > RNA modification > tRNA methylation
